N-acetylmuramate degradation in Pontibacter fetidus

Class: Amino-sugar metabolism. Proteins placed by automatic annotation (unreviewed entries).

Member: N-acetylmuramic acid 6-phosphate etherase (EC 4.2.1.126). Genes: murQ (GWO68_02195, A0A6B2H345)
  N-acetyl-D-muramate 6-phosphate + H2O = N-acetyl-D-glucosamine 6-phosphate + (R)-lactate [RHEA:26410]
